Organism: Carica papaya
Source: MapMan bin assignment (PLAZA 5.0)

Biosynthesis (5):
Cpa.g.sc217.17, Cpa.g.sc46.52, Cpa.g.sc136.66, Cpa.g.sc5.111, Cpa.g.sc46.53

MapMan bin: Cell wall organisation > pectin > xylogalacturonan
Identifier: 21.3.4
Parent bin: Cell wall organisation > pectin
Child terms with annotated genes: Cell wall organisation > pectin > xylogalacturonan > biosynthesis (5)
